MapMan bin: development > unspecified;misc
Species: Chlamydomonas reinhardtii
Database: MapMan bin assignment (MapMan 3, JGI v5.5)
Parent bin: development
Child terms with annotated genes: development > unspecified;misc > short chain dehydrogenase/reductase (SDR) (1)

development > unspecified;misc > short chain dehydrogenase/reductase (SDR) (1):
CHLRE_11g480650v5
